Lipoprotein biosynthesis (signal peptide cleavage) in Microbacterium paludicola

Class: Protein modification. Proteins placed by automatic annotation (unreviewed entries).

Other members. Genes: lspA (E4U02_09445, A0A4Y9FTZ5), lspA (E4U02_02685, A0A4Y9FZV6)
